Polycomb repressive complex - Anopheles gambiae (malaria mosquito)
KEGG pathway aga03083
Organism: Anopheles gambiae (malaria mosquito) (Eukaryotes > Animals > Insects > Diptera)
The steps and any description are KEGG's general ones. This genome's genes are matched to them by orthology.
Class: Genetic Information Processing > Chromosome

Genes
- E(z) (1268848): histone-lysine N-methyltransferase E(z) isoform X1 [K11430; EC 2.1.1.356]
- Caf1-55 (1273902): chromatin assembly factor 1 p55 subunit [K10752]
- 1270508: uncharacterized protein LOC1270508 [K11485]
- Jarid2 (1276224): mucin-19 [K11478]
- Hcf (1278452): host cell factor isoform X1 [K14966]
- FoxK (1272427): forkhead box protein K2 isoform X2 [K09404]
- Sce (1281040): E3 ubiquitin-protein ligase RING1 isoform X3 [K10695; EC 2.3.2.27]
- Psc (4576272): polycomb group protein Psc [K11459]
- 4577267: polyhomeotic-proximal chromatin protein [K11456]
- Scm (1269174): polycomb protein Scm [K11465]
- aurB (1278103): aurora kinase B [K11479; EC 2.7.11.1]
- eff (1272120): ubiquitin-conjugating enzyme E2-17 kDa [K06689; EC 2.3.2.23]
- Usp16-45 (1272450): ubiquitin carboxyl-terminal hydrolase 16/45 [K11844; EC 3.4.19.12]
- RYBP (1279715): YY1-associated factor 2 isoform X2 [K11468]
- Kdm2 (1281229): jmjC domain-containing histone demethylation protein 1 [K10276; EC 1.14.11.27]
- 1275570: S-phase kinase-associated protein 1 [K03094]
- Usp7 (3291738): ubiquitin carboxyl-terminal hydrolase 7 isoform X1 [K11838; EC 3.4.19.12]
- l(3)73Ah (1273429): polycomb group RING finger protein 3 [K11488]
- wap (1272444): DDB1- and CUL4-associated factor 7 [K11805]
- 3291118: testis-expressed protein 10 [K14827]
- nej (1272249): histone acetyltransferase p300 isoform X1 [K04498; EC 2.3.1.48]
- Dp (1271158): uncharacterized protein LOC1271158 isoform X1 [K04683]
- Max (1273846): protein max isoform X8 [K04453]
- l(3)mbt (1270254): uncharacterized protein LOC1270254 isoform X2 [K24387]
- wds (1281099): WD repeat-containing protein 5 isoform X2 [K14963]
- HDAC1 (1277106): histone deacetylase HDAC1 [K06067; EC 3.5.1.98]
